Organism: Oryza sativa ssp. japonica
Source: MapMan bin assignment (PLAZA 5.0)

Monofunctional enoyl-CoA hydratase (1):
LOC4347752

Monofunctionial hydroxyacyl-CoA dehydrogenase (1):
LOC4344267

MapMan bin: Lipid metabolism > lipid degradation > fatty acid degradation > alternative beta-oxidation
Identifier: 5.7.3.3
Parent bin: Lipid metabolism > lipid degradation > fatty acid degradation
Child terms with annotated genes: Lipid metabolism > lipid degradation > fatty acid degradation > alternative beta-oxidation > monofunctional enoyl-CoA hydratase (1); Lipid metabolism > lipid degradation > fatty acid degradation > alternative beta-oxidation > monofunctionial hydroxyacyl-CoA dehydrogenase (1)
